A KEGG organism pathway
Organism: Lethenteron reissneri (Far Eastern brook lamprey) (Eukaryotes > Animals > other Vertebrates > Jawless fishes)
Genes are placed on KEGG's reference pathway by orthology. The organism may not use every step.

Interactions and regulation (reference wiring, genes placed by orthology)
* Key: -> activation, -| inhibition, => induced expression, =| repressed expression, --- binding, -+- dissociation, ..> indirect effect, -/- lost interaction, ... state change.
* 133351732 [MET]/133355399 [MET] phosphorylates 133347652 [GAB1]
* 133347652 [GAB1] -> PIK3CD/133352049 [PIK3R1_2_3]; CRKL/133343934 [CRK]
* PIK3CD/133352049 [PIK3R1_2_3] -> CDC42
* CDC42 -> 133351721 [WASL]
* 133351721 [WASL] -> ACTR2 group (ACTR2, ARPC3, ARPC2, 133344652 [ACTR3], 133361239 [ARPC5], 133340616 [ARPC1A_B], 133347698 [ARPC1A_B])
* ACTR2 group -> 133339206 [ACTB_G1]/133340615 [ACTB_G1]/133353484 [ACTB_G1]
* CRKL/133343934 [CRK] -> 133343304 [DOCK1]/133345551 [DOCK1]
* 133343304 [DOCK1]/133345551 [DOCK1] -> 133346499 [RAC1] group (133346499 [RAC1], 133347715 [RAC1], 133352338 [RAC1], 133352488 [RAC1])
* 133358303 [FN1] -> 133345139 [ITGB1] group (133345139 [ITGB1], 133345855 [ITGB1], 133349689 [ITGB1], 133358337 [ITGB1])
* PXN/133348730 [PXN] -> 133339206 [ACTB_G1]/133340615 [ACTB_G1]/133353484 [ACTB_G1]
* 133342555 [RHOA] group (133342555 [RHOA], 133349452 [RHOA], 133349453 [RHOA], 133349458 [RHOA], 133351707 [RHOA], 133355487 [RHOA], 133356580 [RHOA], 133356581 [RHOA]) -> 133339206 [ACTB_G1]/133340615 [ACTB_G1]/133353484 [ACTB_G1]

Genes
* PIK3CD (133351084): phosphatidylinositol 4,5-bisphosphate 3-kinase catalytic subunit delta isoform isoform X1 [K00922; EC 2.7.1.153]
* 133341773: dynamin-1-like isoform X1 [K01528; EC 3.6.5.5]
* 133352049: phosphoinositide-3-kinase regulatory subunit alpha/beta/delta [K02649]
* 133346499: ras-related C3 botulinum toxin substrate 1-like [K04392]
* 133347715: ras-related C3 botulinum toxin substrate 1-like isoform X1 [K04392]
* 133352338: ras-related protein Rac1-like [K04392]
* 133352488: ras-related C3 botulinum toxin substrate 1 isoform X1 [K04392]
* CDC42 (133352501): cell division control protein 42 homolog [K04393]
* 133343934: C-crk adapter molecule crk [K04438]
* CRKL (133348530): crk-like protein [K04438]
* 133342555: transforming protein RhoA-like [K04513]
* 133349452: rho-related GTP-binding protein RhoA-D-like isoform X1 [K04513]
* 133349453: rho-related GTP-binding protein RhoA-C-like isoform X1 [K04513]
* 133349458: rho-related GTP-binding protein RhoA-C-like [K04513]
* 133351707: rho-related GTP-binding protein RhoA-D [K04513]
* 133355487: rho-related GTP-binding protein RhoA-D-like [K04513]
* 133356580: transforming protein RhoA-like [K04513]
* 133356581: transforming protein RhoA-like [K04513]
* 133348310: clathrin heavy chain [K04646]
* 133351732: LOW QUALITY PROTEIN: hepatocyte growth factor receptor-like [K05099; EC 2.7.10.1]
* 133355399: hepatocyte growth factor receptor-like isoform X1 [K05099; EC 2.7.10.1]
* 133345559: catenin alpha [K05691]
* 133339206: actin, cytoplasmic 2-like [K05692]
* 133340615: actin, cytoplasmic type 5 [K05692]
* 133353484: actin, cytoplasmic 2-like [K05692]
* 133358303: LOW QUALITY PROTEIN: fibronectin-like [K05717]
* 133345139: integrin beta-1-like [K05719]
* 133345855: integrin beta-1-like [K05719]
* 133349689: integrin beta-1-like isoform X1 [K05719]
* 133358337: integrin beta-1-B-like [K05719]
* 133344092: focal adhesion kinase 1-like [K05725; EC 2.7.10.2]
* 133352972: focal adhesion kinase 1-like isoform X1 [K05725; EC 2.7.10.2]
* 133361239: actin related protein 2/3 complex, subunit 5 [K05754]
* ARPC3 (133359270): actin related protein 2/3 complex, subunit 3 [K05756]
* 133340616: actin-related protein 2/3 complex subunit 1A-like [K05757]
* 133347698: actin-related protein 2/3 complex subunit 1A-like [K05757]
* ARPC2 (133346111): actin related protein 2/3 complex, subunit 2 [K05758]
* PXN (133348465): paxillin [K05760]
* 133348730: paxillin [K05760]
* 133351680: caveolin-3-like [K06278]
* 133355488: caveolin-1-like [K06278]
* 133354191: SHC-transforming protein 1 [K06279]
* SHC1 (133355129): SHC-transforming protein 1 [K06279]
* 133347652: GRB2-associated-binding protein 1-like isoform X1 [K09593]
* CAV2 (133351692): caveolin 2 [K12958]
* 133343304: LOW QUALITY PROTEIN: dedicator of cytokinesis protein 1-like [K13708]
* 133345551: dedicator of cytokinesis protein 1-like [K13708]
* MAD2L2 (133349097): mitotic spindle assembly checkpoint protein MAD2B [K13728]
* 133349086: septin 2 [K16942]
* ACTR2 (133341470): actin-related protein 2 [K17260]
* 133344652: actin-related protein 3 [K18584]
* 133351721: neural Wiskott-Aldrich syndrome protein [K23612]

The pathway described above: Bacterial invasion of epithelial cells - Lethenteron reissneri (Far Eastern brook lamprey)
KEGG pathway lrj05100
Class: Human Diseases > Infectious disease: bacterial
